Organism: Mus musculus (translated from human by orthology)
Evidence: text mining, prediction, high-throughput screens or automatic expansion of pathway diagrams; not curated as such by hand

Text-mined or predicted regulation:
- E2f4 (Transcription factor E2F4) regulates transcription of [this gene product] [HTRIdb, PAZAR, DoRothEA confidence D; PMID 17531812]
- Hif1a (Hypoxia-inducible factor 1-alpha) regulates transcription of [this gene product] [PAZAR, DoRothEA confidence D; PMID 21447827]
- Kmt2a (Histone-lysine N-methyltransferase 2A) induces transcription of [this gene product] [ExTRI; PMID 24265227]
- Transcription factors without a cited paper, each regulates transcription of [this gene product]: Cebpa, Ets1, Fos, Gata3, Hnf4a, Spi1, Tfap2c [PAZAR, DoRothEA confidence D]; Cebpz, Glyr1, Hbp1, Hmbox1, Irf1, Irf3, Nfya, Zeb1 [ReMap, DoRothEA confidence D]; Nfyb [ENCODE-proximal, ReMap, DoRothEA confidence D]; Sox9 [HOCOMOCO, ReMap, DoRothEA confidence C]; Sp2 [ARACNe-GTEx, ReMap, DoRothEA confidence C]

Target: Chd8
Identifier: Q09XV5
Protein name: ATP-dependent chromatin remodeler CHD8